PpGpp biosynthesis in Brevibacillus antibioticus

Class: Purine metabolism. Proteins placed by automatic annotation (unreviewed entries).

Sub-pathway: ppGpp from GTP
Step 1 of 2: GTP diphosphokinase (EC 2.7.6.5). Genes: E8L90_13475 (A0A4U2YAK5)
  GTP + ATP = guanosine 3'-diphosphate 5'-triphosphate + AMP [RHEA:22088]

Not placed at a step:
Other members. Genes: E8L90_01385 (A0A4U2Y2P1), E8L90_08170 (A0A4V5TIV2)
